Gut microbiome atlas model msp_0251: Pantothenate and CoA biosynthesis
Organism: unclassified Prevotella (metagenomic species pangenome msp_0251)
14 reactions.
The model file names no subsystems; reactions are grouped by the subsystem or pathway that their identifiers have in BiGG, VMH, KEGG or MetaCyc, so a group may be only a fragment of its pathway.

- 2 Pyruvate + H+ => CO2 + ALCTT in the cytosol. 2-Acetolactate pyruvate-lyase (carboxylating) (EC 2.2.1.6, 4.1.3.18), no gene assigned.
- NADPH + H+ + ALCTT => NADP + 2,3-Dihydroxy-isovalerate in the cytosol. 2,3-Dihydroxy-3-methylbutanoate:NADP+ oxidoreductase (isomerizing) (EC 1.1.1.86), no gene assigned.
- 2,3-Dihydroxy-isovalerate => H2O + 3-Methyl-2-oxobutanoate in the cytosol. 2,3-Dihydroxy-3-methylbutanoate hydro-lyase (EC 4.2.1.9), no gene assigned.
- H2O + 3-Methyl-2-oxobutanoate + 5-10-Methylenetetrahydrofolate <=> Tetrahydrofolate + 2-Dehydropantoate in the cytosol. 5,10-Methylenetetrahydrofolate:3-methyl-2-oxobutanoate (EC 2.1.2.11), no gene assigned.
- NADPH + H+ + 2-Dehydropantoate => NADP + Pantoate in the cytosol. (R)-Pantoate:NADP+ 2-oxidoreductase (EC 1.1.1.169), no gene assigned.
- ATP + Pantetheine => ADP + Phosphopantetheine in the cytosol. ATP:pantothenate 4'-phosphotransferase (EC 2.7.1.33, 2.7.1.34), no gene assigned.
- ATP + Phosphopantetheine <=> PPi + Dephospho-CoA in the cytosol. ATP:pantetheine-4'-phosphate adenylyltransferase (EC 2.7.7.3), no gene assigned.
- ATP + Dephospho-CoA => ADP + CoA in the cytosol. ATP:dephospho-CoA 3'-phosphotransferase (EC 2.7.1.24), no gene assigned.
- ATP + N-Pantothenoylcysteine <=> ADP + (R)-4'-Phosphopantothenoyl-L-cysteine in the cytosol. ATP:pantothenate 4'-phosphotransferase (EC 2.7.1.33), no gene assigned.
- H+ + (R)-4'-Phosphopantothenoyl-L-cysteine => CO2 + Phosphopantetheine in the cytosol. N-[(R)-4'-Phosphopantothenoyl]-L-cysteine carboxy-lyase (EC 4.1.1.36), no gene assigned.
- CoA + apo-ACP => Adenosine 3-5-bisphosphate + ACP in the cytosol. CoA:apo-[acyl-carrier-protein] pantetheinephosphotransferase (EC 2.7.8.7), no gene assigned.
- ATP + PAN => ADP + 4-phosphopantothenate in the cytosol. ATP:pantothenate 4'-phosphotransferase (EC 2.7.1.33), no gene assigned.
- CTP + L-Cysteine + 4-phosphopantothenate => PPi + CMP + (R)-4'-Phosphopantothenoyl-L-cysteine in the cytosol. phosphopantothenate-cysteine ligase (EC 6.3.2.5), no gene assigned.
- ATP + L-Cysteine + 4-phosphopantothenate => PPi + AMP + (R)-4'-Phosphopantothenoyl-L-cysteine in the cytosol. (R)-4'-Phosphopantothenate:L-cysteine ligase (EC 6.3.2.5), no gene assigned.